AGORA2 Bacillus testis DSM 101190: Terpenoid backbone biosynthesis
Organism: Bacillus testis DSM 101190
15 reactions and 10 genes.

reaction | equation | compartment | EC | gene rule | PMID
1-deoxy-D-xylulose 5-phosphate synthase | Glyceraldehyde 3-phosphate + H+ + Pyruvate => CO2 + 1-deoxy-D-xylulose 5-phosphate | cytosol | 4.1.3.37 | BN1765_RS14000 | -
1-deoxy-D-xylulose reductoisomerase, reversible | 1-deoxy-D-xylulose 5-phosphate + H+ + NADPH <=> 2-C-methyl-D-erythritol 4-phosphate + NADP+ | cytosol | 1.1.1.267 | BN1765_RS09020 | -
2-C-methyl-D-erythritol 4-phosphate cytidylyltransferase | 2-C-methyl-D-erythritol 4-phosphate + CTP + H+ => 4-(cytidine 5-diphospho)-2-C-methyl-D-erythritol + Diphosphate | cytosol | 2.7.7.60 | BN1765_RS01955 | -
4-(cytidine 5-diphospho)-2-C-methyl-D-erythritol kinase | 4-(cytidine 5-diphospho)-2-C-methyl-D-erythritol + ATP => 2-phospho-4-(cytidine 5-diphospho)-2-C-methyl-D-erythritol + ADP + H+ | cytosol | 2.7.1.148 | BN1765_RS01625 | -
2-C-methyl-D-erythritol 2,4-cyclodiphosphate synthase | 2-phospho-4-(cytidine 5-diphospho)-2-C-methyl-D-erythritol => 2-C-methyl-D-erythritol 2,4-cyclodiphosphate + CMP | cytosol | 4.6.1.12 | BN1765_RS01960 | -
2C-methyl-D-erythritol 2,4 cyclodiphosphate dehydratase | 2-C-methyl-D-erythritol 2,4-cyclodiphosphate + NADH => 1-hydroxy-2-methyl-2-(E)-butenyl 4-diphosphate + H2O + NAD+ | cytosol | 1.17.7.1 | - | -
1-hydroxy-2-methyl-2-(E)-butenyl 4-diphosphate reductase (dmpp) | 1-hydroxy-2-methyl-2-(E)-butenyl 4-diphosphate + H+ + NADH => Dimethylallyl diphosphate + H2O + NAD+ | cytosol | 1.17.1.2 | BN1765_RS14465 | -
isopentenyl-diphosphateNAD(P)+ oxidoreductase | 1-hydroxy-2-methyl-2-(E)-butenyl 4-diphosphate + H+ + NADPH => H2O + Isopentenyl diphosphate + NADP+ | cytosol | 1.17.1.2 | BN1765_RS14465 | -
geranylgeranyltranstransferase | 2-trans,6-trans,10-trans-geranylgeranyl diphosphate(3-) + Isopentenyl diphosphate => all-trans-Pentaprenyl diphosphate + Diphosphate | cytosol | 2.5.1.81 | (BN1765_RS12395 or BN1765_RS12400) or BN1765_RS12410 | -
trans-pentaprenyltranstransferase | Isopentenyl diphosphate + all-trans-Pentaprenyl diphosphate => all-trans-Hexaprenyl diphosphate + Diphosphate | cytosol | 2.5.1.90 | (BN1765_RS12400 or BN1765_RS12395) or BN1765_RS12410 | -
trans-hexaprenyltranstransferase | all-trans-Hexaprenyl diphosphate + Isopentenyl diphosphate => all-trans-Heptaprenyl diphosphate + Diphosphate | cytosol | 2.5.1.30 | BN1765_RS12410 and (BN1765_RS12395 or BN1765_RS12400) | -
all-trans-Heptaprenyltransferase | all-trans-Heptaprenyl diphosphate + Isopentenyl diphosphate => all-trans-Octaprenyl diphosphate + Diphosphate | cytosol | 2.5.1.90 | - | -
di-trans,poly-cis-Decaprenyl-diphosphate:isopentenyl-diphosphate | 7 Isopentenyl diphosphate + trans,trans,cis-Geranylgeranyl diphosphate => 7 Diphosphate + Undecaprenyl diphosphate | cytosol | 2.5.1.31 | - | -
prenyl transferase | Farnesyl diphosphate + 4 Isopentenyl diphosphate => all-trans-Heptaprenyl diphosphate + 4 Diphosphate | cytosol | 2.5.1.30 | (BN1765_RS12395 or BN1765_RS12400) or BN1765_RS12410 | -
1-Deoxy-D-xylulose kinase | ATP + 1-deoxy-D-xylulose => ADP + 1-deoxy-D-xylulose 5-phosphate + H+ | cytosol | 2.7.1 | BN1765_RS06115 | -

Genes: BN1765_RS01625, BN1765_RS14465, BN1765_RS09020, BN1765_RS14000, BN1765_RS06115, BN1765_RS12395, BN1765_RS12400, BN1765_RS12410, BN1765_RS01960, BN1765_RS01955